UMP biosynthesis via de novo pathway in Halarcobacter anaerophilus

Class: Pyrimidine metabolism. Proteins placed by automatic annotation (unreviewed entries).

Sub-pathway: (S)-dihydroorotate from bicarbonate
Step 1 of 3: carbamoyl-phosphate synthase (glutamine-hydrolyzing) (EC 6.3.5.5); glutaminase (EC 3.5.1.2). Genes: carA (CRV06_03875, A0A4V1LQB2)
  hydrogencarbonate + L-glutamine + 2 ATP + H2O = carbamoyl phosphate + L-glutamate + 2 ADP + phosphate + 2 H(+) [RHEA:18633]
  L-glutamine + H2O = L-glutamate + NH4(+) [RHEA:15889]
Step 1 of 3: carbamoyl-phosphate synthase (glutamine-hydrolyzing) (EC 6.3.5.5); carbamoyl-phosphate synthase (ammonia) (EC 6.3.4.16). Genes: carB (CRV06_07060, A0A4Q0Y085)
  hydrogencarbonate + L-glutamine + 2 ATP + H2O = carbamoyl phosphate + L-glutamate + 2 ADP + phosphate + 2 H(+) [RHEA:18633]
  hydrogencarbonate + NH4(+) + 2 ATP = carbamoyl phosphate + 2 ADP + phosphate + 2 H(+) [RHEA:18029]
Step 2 of 3: aspartate carbamoyltransferase (EC 2.1.3.2). Genes: pyrB (CRV06_07510, A0A4Q0Y370)
  carbamoyl phosphate + L-aspartate = N-carbamoyl-L-aspartate + phosphate + H(+) [RHEA:20013]
Step 3 of 3: dihydroorotase (EC 3.5.2.3). Genes: pyrC (CRV06_07875, A0A4Q0XZM6)
  (S)-dihydroorotate + H2O = N-carbamoyl-L-aspartate + H(+) [RHEA:24296]

Sub-pathway: orotate from (S)-dihydroorotate (quinone route)
Step 1 of 1: dihydroorotate dehydrogenase (quinone) (EC 1.3.5.2). Genes: pyrD (CRV06_01385, A0A4V1LQG7)
  (S)-dihydroorotate + a quinone = orotate + a quinol [RHEA:30187]

Sub-pathway: UMP from orotate
Step 1 of 2: orotate phosphoribosyltransferase (EC 2.4.2.10). Genes: pyrE (CRV06_13355, A0A4V1LPL0)
  orotidine 5'-phosphate + diphosphate = orotate + 5-phospho-alpha-D-ribose 1-diphosphate [RHEA:10380]
Step 2 of 2: orotidine-5'-phosphate decarboxylase (EC 4.1.1.23). Genes: CRV06_02495 (A0A4Q0Y850)
  orotidine 5'-phosphate + H(+) = UMP + CO2 [RHEA:11596]
